L-histidine biosynthesis in Leptospira sarikeiensis

Class: Amino-acid biosynthesis. Proteins placed by automatic annotation (unreviewed entries).

Sub-pathway: L-histidine from 5-phospho-alpha-D-ribose 1-diphosphate
Step 1 of 9: ATP phosphoribosyltransferase (EC 2.4.2.17). Genes: hisG (EHQ64_01515, A0A4R9KE12)
  1-(5-phospho-beta-D-ribosyl)-ATP + diphosphate = 5-phospho-alpha-D-ribose 1-diphosphate + ATP [RHEA:18473]
Step 2 of 9: phosphoribosyl-ATP diphosphatase (EC 3.6.1.31). Genes: hisE (EHQ64_19430, A0A4R9JXB9)
  1-(5-phospho-beta-D-ribosyl)-ATP + H2O = 1-(5-phospho-beta-D-ribosyl)-5'-AMP + diphosphate + H(+) [RHEA:22828]
Step 3 of 9: phosphoribosyl-AMP cyclohydrolase (EC 3.5.4.19). Genes: EHQ64_12880 (A0A4R9K594)
  1-(5-phospho-beta-D-ribosyl)-5'-AMP + H2O = 1-(5-phospho-beta-D-ribosyl)-5-[(5-phospho-beta-D-ribosylamino)methylideneamino]imidazole-4-carboxamide [RHEA:20049]
Step 4 of 9: 1-(5-phosphoribosyl)-5-[(5-phosphoribosylamino)methylideneamino]imidazole-4-carboxamide isomerase (EC 5.3.1.16). Genes: hisA (EHQ64_08255, A0A4R9KCN1)
  1-(5-phospho-beta-D-ribosyl)-5-[(5-phospho-beta-D-ribosylamino)methylideneamino]imidazole-4-carboxamide = 5-[(5-phospho-1-deoxy-D-ribulos-1-ylimino)methylamino]-1-(5-phospho-beta-D-ribosyl)imidazole-4-carboxamide [RHEA:15469]
Step 5 of 9: imidazole glycerol-phosphate synthase (EC 4.3.2.10); glutaminase (EC 3.5.1.2). Genes: hisH (EHQ64_08260, A0A4R9KCP4)
  5-[(5-phospho-1-deoxy-D-ribulos-1-ylimino)methylamino]-1-(5-phospho-beta-D-ribosyl)imidazole-4-carboxamide + L-glutamine = D-erythro-1-(imidazol-4-yl)glycerol 3-phosphate + 5-amino-1-(5-phospho-beta-D-ribosyl)imidazole-4-carboxamide + L-glutamate + H(+) [RHEA:24793]
  L-glutamine + H2O = L-glutamate + NH4(+) [RHEA:15889]
Step 6 of 9: imidazoleglycerol-phosphate dehydratase (EC 4.2.1.19). Genes: hisB (EHQ64_08265, A0A4R9K8H2)
  D-erythro-1-(imidazol-4-yl)glycerol 3-phosphate = 3-(imidazol-4-yl)-2-oxopropyl phosphate + H2O [RHEA:11040]
Step 7 of 9: histidinol-phosphate transaminase (EC 2.6.1.9). Genes: hisC (EHQ64_04145, A0A4R9KCY1)
  L-histidinol phosphate + 2-oxoglutarate = 3-(imidazol-4-yl)-2-oxopropyl phosphate + L-glutamate [RHEA:23744]
Step 9 of 9: histidinol dehydrogenase (EC 1.1.1.23). Genes: hisD (EHQ64_18650, A0A4R9JYI7)
  L-histidinol + 2 NAD(+) + H2O = L-histidine + 2 NADH + 3 H(+) [RHEA:20641]
